N(7)-methylguanine-tRNA biosynthesis in Streptomyces coryli

Class: tRNA modification. Proteins placed by automatic annotation (unreviewed entries).

Member: tRNA (guanine(46)-N(7))-methyltransferase (EC 2.1.1.33). Genes: trmB (G5C51_35695, A0A6G4UD04)
  guanosine(46) in tRNA + S-adenosyl-L-methionine = N(7)-methylguanosine(46) in tRNA + S-adenosyl-L-homocysteine [RHEA:42708]
